# Gpc3
Organism: Mus musculus (translated from human by orthology)
Identifier: Q8CFZ4
Protein name: Glypican-3

Regulation collected from pathway and interaction resources:
Cd81 (CD81 antigen) acts on Gpc3 [Ramilowski2015; PMID 23665349]
Signalling regulators without a cited paper, each activates Gpc3: Furin [Wang]; Ihh [KEGG]
Ar (Androgen receptor) regulates transcription of Gpc3 [HTRIdb; PMID 20610535]
Foxp3 (Forkhead box protein P3) regulates transcription of Gpc3 [HTRIdb; PMID 20554955]
Myc (Myc proto-oncogene protein) induces transcription of Gpc3 [ExTRI, NTNU.Curated; PMID 22706665]
Sp1 induces transcription of Gpc3 [ExTRI, GEREDB, NTNU.Curated, RegNetwork, TRED, DoRothEA confidence D; PMID 9651473]
Tp73 (Tumor protein p73) regulates transcription of Gpc3 [HTRIdb; PMID 21245298]